Organism: Rhizobium gallicum bv. gallicum R602sp. Proteins placed by automatic annotation (unreviewed entries).

Sub-pathway: AMP from ADP
Step 1 of 1: adenylate kinase (EC 2.7.4.3). Genes: adk-1 (RGR602_CH01602, A0A0B4X1A4), adk-2 (RGR602_PA00051, A0A0B4X9U8)
  AMP + ATP = 2 ADP [RHEA:12973]

Sub-pathway: AMP from adenine
Step 1 of 1: adenine phosphoribosyltransferase (EC 2.4.2.7). Genes: apt (RGR602_CH02667, A0A0B4X679)
  AMP + diphosphate = 5-phospho-alpha-D-ribose 1-diphosphate + adenine [RHEA:16609]

Pathway: AMP biosynthesis via salvage pathway (purine metabolism) in Rhizobium gallicum bv. gallicum R602sp.
